EMBL GEMs Mycobacterium simiae MO323: Nucleotide Metabolism
Organism: Mycobacterium simiae MO323
3 reactions and 3 genes.
The model file names no subsystems; reactions are grouped by the subsystem or pathway that their identifiers have in BiGG, VMH, KEGG or MetaCyc, so a group may be only a fragment of its pathway.

1. Adenylate kinase (Inorganic triphosphate), EC 2.7.4.3
   AMP + Inorganic triphosphate <=> ADP + Diphosphate  (cytosol)
   Genes: WP_061558352.1

2. CTP synthase  NH3, EC 6.3.4.2
   ATP + Ammonium + UTP => ADP + CTP + 2 H+ + Phosphate  (cytosol)
   Genes: WP_061555491.1

3. 5-Methylcytosine aminohydrolase, EC 3.5.4.1
   H+ + H2O + 5-Methylcytosine <=> Ammonium + Thymine  (cytosol)
   Genes: WP_061557547.1